Methylglyoxal degradation in Odocoileus virginianus

Class: Secondary metabolite metabolism. Proteins placed by automatic annotation (unreviewed entries).

Sub-pathway: (R)-lactate from methylglyoxal
Step 1 of 2: lactoylglutathione lyase (EC 4.4.1.5). Genes: GLO1 (A0A6J0VV65)
  (R)-S-lactoylglutathione = methylglyoxal + glutathione [RHEA:19069]
